Murein Biosynthesis in Geofilum rubicundum JCM 15548
Subsystem of EMBL GEMs Geofilum rubicundum JCM 15548, a genome-scale metabolic model of Geofilum rubicundum JCM 15548. It holds 13 reactions and 4 genes.
The model file names no subsystems; reactions are grouped by the subsystem or pathway that their identifiers have in BiGG, VMH, KEGG or MetaCyc, so a group may be only a fragment of its pathway.

1. N-Acetylneuraminate pyruvate-lyase (ACNPLYS), EC 2.5.1.56
   N-Acetyl-D-mannosamine + H2O + Phosphoenolpyruvate → N-Acetylneuraminate + Phosphate  (cytosol)
   Genes: WP_062125476.1

2. Murein D,D-carboxypeptidase (murein5p3p) (periplasm) (MDDCP5pp), EC 3.4.16.4
   H2O + Two linked disacharide pentapeptide and tripeptide murein units (uncrosslinked, middle of chain) → D-Alanine + Two linked disacharide tetrapeptide and tripeptide murein units (uncrosslinked, middle of chain)  (periplasm)
   Genes: WP_083985093.1

3. Murein L,D-carboxypeptidase (murein4p3p) (periplasm) (MLDCP2Bpp), EC 3.4.17.13
   H2O + Two linked disacharide tetrapeptide and tripeptide murein units (uncrosslinked, middle of chain) → D-Alanine + Two linked disacharide tripeptide murein units (uncrosslinked, middle of chain)  (periplasm)

4. Murein polymerizing transglycosylase (MPTG)
   2 Undecaprenyl-diphospho-N-acetylmuramoyl-(N-acetylglucosamine)-L-ala-D-glu-meso-2,6-diaminopimeloyl-D-ala-D-ala [cytosol] → 2 H+ [cytosol] + 2 Undecaprenyl diphosphate [cytosol] + Two linked disacharide pentapeptide murein units (uncrosslinked, middle of chain) [periplasm]
   Genes: WP_062126612.1

5. Murein crosslinking transpeptidase 1A:(A2pm->D-ala) (periplasm) (MCTP1App)
   Two linked disacharide pentapeptide murein units (uncrosslinked, middle of chain) → D-Alanine + Two disacharide linked murein units, pentapeptide crosslinked tetrapeptide (A2pm->D-ala) (middle of chain)  (periplasm)
   Genes: WP_083984986.1

6. Murein D,D-carboxypeptidase (murein5px4p) (periplasm) (MDDCP1pp), EC 3.4.16.4
   H2O + Two disacharide linked murein units, pentapeptide crosslinked tetrapeptide (A2pm->D-ala) (middle of chain) → D-Alanine + Two disacharide linked murein units, tetrapeptide corsslinked tetrapeptide (A2pm->D-ala) (middle of chain)  (periplasm)
   Genes: WP_083985093.1

7. Murein crosslinking transpeptidase 1B:(A2pm->A2pm) (periplasm) (MCTP1Bpp)
   Two linked disacharide pentapeptide murein units (uncrosslinked, middle of chain) → D-Alanyl-D-alanine + Two disacharide linked murein units, pentapeptide corsslinked tripeptide (A2pm->A2pm) (middle of chain)  (periplasm)
   Genes: WP_083984986.1

8. Murein D,D-carboxypeptidase (murein5p5p) (periplasm) (MDDCP3pp), EC 3.4.16.4
   H2O + Two linked disacharide pentapeptide murein units (uncrosslinked, middle of chain) → D-Alanine + Two linked disacharide pentapeptide and tetrapeptide murein units (uncrosslinked, middle of chain)  (periplasm)
   Genes: WP_083985093.1

9. Murein D,D-carboxypeptidase (murein5p4p) (periplasm) (MDDCP4pp), EC 3.4.16.4
   H2O + Two linked disacharide pentapeptide and tetrapeptide murein units (uncrosslinked, middle of chain) → D-Alanine + Two linked disacharide tetrapeptide murein units (uncrosslinked, middle of chain)  (periplasm)
   Genes: WP_083985093.1

10. Murein L,D-carboxypeptidase (murein4p4p) (periplasm) (MLDCP1Bpp), EC 3.4.17.13
   H2O + Two linked disacharide tetrapeptide murein units (uncrosslinked, middle of chain) → D-Alanine + Two linked disacharide tetrapeptide and tripeptide murein units (uncrosslinked, middle of chain)  (periplasm)

11. Murein polymerizing transglycosylase 2 (three linked units) (MPTG2)
   Undecaprenyl-diphospho-N-acetylmuramoyl-(N-acetylglucosamine)-L-ala-D-glu-meso-2,6-diaminopimeloyl-D-ala-D-ala [cytosol] + Two linked disacharide pentapeptide murein units (uncrosslinked, middle of chain) [periplasm] → H+ [cytosol] + Undecaprenyl diphosphate [cytosol] + Three linked disacharide pentapeptide murein units (uncrosslinked, middle of chain) [periplasm]

12. Murein crosslinking transpeptidase 1A:(A2pm->D-ala) (periplasm) (MCTP2App)
   Three linked disacharide pentapeptide murein units (uncrosslinked, middle of chain) → 2 D-Alanine + Three disacharide linked murein units (pentapeptide crosslinked tetrapeptide (A2pm->D-ala) tetrapeptide corsslinked tetrapeptide (A2pm->D-ala)) (middle of chain)  (periplasm)
   Genes: WP_083984986.1

13. Murein D,D-carboxypeptidase (murein5px4px4p) (periplasm) (MDDCP2pp), EC 3.4.16.4
   H2O + Three disacharide linked murein units (pentapeptide crosslinked tetrapeptide (A2pm->D-ala) tetrapeptide corsslinked tetrapeptide (A2pm->D-ala)) (middle of chain) → D-Alanine + Three disacharide linked murein units (tetrapeptide crosslinked tetrapeptide (A2pm->D-ala) & tetrapeptide corsslinked tetrapeptide (A2pm->D-ala)) (middle of chain)  (periplasm)
   Genes: WP_083985093.1

Genes: WP_062125476.1, WP_083984986.1, WP_083985093.1, WP_062126612.1